Gut microbiome atlas model msp_1830: Glycolysis / Gluconeogenesis
Organism: unclassified Muribaculaceae (metagenomic species pangenome msp_1830)
19 reactions.
The model file names no subsystems; reactions are grouped by the subsystem or pathway that their identifiers have in BiGG, VMH, KEGG or MetaCyc, so a group may be only a fragment of its pathway.

1. Acetate:CoA ligase (AMP-forming), EC 6.2.1.1
   ATP + CoA + Acetate + H+ → PPi + AMP + Acetyl-CoA  (cytosol)

2. ATP:oxaloacetate carboxy-lyase (transphosphorylating), EC 4.1.1.49
   ATP + Oxaloacetate + H+ → ADP + CO2 + Phosphoenolpyruvate  (cytosol)

3. ATP:pyruvate O2-phosphotransferase, EC 2.7.1.40
   ADP + Phosphoenolpyruvate → ATP + Pyruvate  (cytosol)

4. pyruvate:thiamin diphosphate acetaldehydetransferase, EC 1.2.4.1, 2.2.1.6, 4.1.1.1
   Pyruvate + TPP + H+ → CO2 + 2-Hydroxyethyl-ThPP  (cytosol)

5. pyruvate:ferredoxin 2-oxidoreductase (CoA-acetylating), EC 1.2.7.1
   CoA + Pyruvate + 2 Oxidizedferredoxin → CO2 + Acetyl-CoA + 2 H+ + 2 Reducedferredoxin  (cytosol)

6. 2-Phospho-D-glycerate hydro-lyase, EC 4.2.1.11
   2-Phospho-D-glycerate ⇌ H2O + Phosphoenolpyruvate  (cytosol)

7. Ethanol:NADP+ oxidoreductase, EC 1.1.1.2, 1.1.1.71
   NADP + Ethanol ⇌ NADPH + H+ + Acetaldehyde  (cytosol)

8. alpha-D-Glucose 1-phosphate 1,6-phosphomutase, EC 5.4.2.2, 5.4.2.5
   Glucose-1-phosphate ⇌ D-glucose-6-phosphate  (cytosol)

9. alpha-D-Glucose 6-phosphate ketol-isomerase, EC 5.1.3.15, 5.3.1.9
   D-glucose-6-phosphate ⇌ beta-D-Glucose 6-phosphate  (cytosol)

10. beta-D-Glucose 6-phosphate ketol-isomerase, EC 5.3.1.9
   beta-D-Glucose 6-phosphate ⇌ D-fructose-6-phosphate  (cytosol)

11. D-Glyceraldehyde-3-phosphate ketol-isomerase, EC 5.3.1.1
   Glyceraldehyde3-phosphate ⇌ Glycerone-phosphate  (cytosol)

12. D-Glyceraldehyde-3-phosphate:NAD+ oxidoreductase(phosphorylating), EC 1.2.1.12, 1.2.1.13, 1.2.1.59
   NAD + Phosphate + Glyceraldehyde3-phosphate ⇌ NADH + 1,3-Bisphospho-D-glycerate  (cytosol)

13. ATP:3-phospho-D-glycerate 1-phosphotransferase, EC 2.7.2.3
   ADP + 1,3-Bisphospho-D-glycerate → ATP + H+ + 3-Phosphoglycerate  (cytosol)

14. 2-Phospho-D-glycerate 2,3-phosphomutase, EC 5.4.2.1, 5.4.2.4
   2-Phospho-D-glycerate ⇌ 3-Phosphoglycerate  (cytosol)

15. alpha-D-Glucose 1-epimerase, EC 5.1.3.3
   D-Glucose ⇌ beta-D-Glucose  (cytosol)

16. ATP:D-glucose 6-phosphotransferase, EC 2.7.1.1, 2.7.1.2
   ATP + beta-D-Glucose → ADP + beta-D-Glucose 6-phosphate  (cytosol)

17. Arbutin 6-phosphate glucohydrolase, EC 3.2.1.86
   H2O + Arbutin-6P → Quinol + beta-D-Glucose 6-phosphate  (cytosol)

18. Salicin 6-phosphate glucohydrolase, EC 3.2.1.86
   H2O + Salicin-6P → beta-D-Glucose 6-phosphate + Saligenin  (cytosol)

19. Protein-N(pai)-phosphohistidine:sugar N(pai)-phosphotransferase, EC 2.7.1.69
   D-Glucose + H+ + Protein N-pros-phosphohistidine → D-glucose-6-phosphate + Protein histidine  (cytosol)